Ascorbate and aldarate metabolism in Haemonchus contortus
Subsystem of Haecon_GEMv09 (haecon-GEM), a genome-scale metabolic model of Haemonchus contortus. It holds 14 reactions and 9 genes.

1. MAR06393
   hydroxide + monodehydroascorbate → dehydroascorbic acid + H2O  (cytosol)

2. MAR06394, EC 1.8.5.-
   ascorbate + lipoic acid ⇌ dehydroascorbic acid + dihydrolipoate  (cytosol)

3. MAR06396
   dehydroascorbic acid + H+ + NADPH → ascorbate + NADP+  (cytosol)
   Genes: V3C99_002135 or V3C99_005586 or V3C99_005591

4. MAR08619
   ascorbate + 2 H+ + 2 O2- → dehydroascorbic acid + 2 H2O2  (cytosol)

5. glutathione:dehydroascorbate oxidoreductase
   dehydroascorbic acid + 2 GSH → ascorbate + GSSG  (cytosol)

6. L-Dehydroascorbate lactonohydrolase
   dehydroascorbic acid + H2O → 2,3-diketo-L-gulonate  (cytosol)

7. MAR08622
   2,3-diketo-L-gulonate + H2O → CO2 + L-lyxonate  (cytosol)

8. MAR08623
   2,3-diketo-L-gulonate + H2O → CO2 + L-xylonate  (cytosol)

9. MAR08624
   2,3-diketo-L-gulonate + H2O2 → 2 H+ + oxalate + threonate  (cytosol)

10. MAR08625
   2,3-diketo-L-gulonate + H2O → H+ + L-erythrulose + oxalate  (cytosol)

11. MAR06405, EC 3.1.1.13
   H2O + lipoyllysine ⇌ lipoic acid + lysine  (cytosol)
   Genes: V3C99_014168

12. MAR08345
   D-glucurono-6,3-lactone + H2O ⇌ glucuronate + H+  (endoplasmic reticulum)

13. MAR08348
   D-glucurono-6,3-lactone + H+ + NADPH ⇌ L-gulono-1,4-lactone + NADP+  (cytosol)

14. D-Glucuronolactone:NAD+ oxidoreductase, EC 1.2.1.3
   D-glucurono-6,3-lactone + 2 H2O + NAD+ → D-glucarate + 3 H+ + NADH  (cytosol)
   Genes: V3C99_000187 or V3C99_001712 or V3C99_013685 or V3C99_013686 or V3C99_016653